# Cellular respiration > oxidative phosphorylation > NADH dehydrogenase complex > non-core modules > beta subcomplex > component NDUFB4

Organism: Ceratophyllum demersum
Source: MapMan bin assignment (PLAZA 5.0)

Genes assigned to this bin (2):
- CDE06G0649
- CDE02G1938

Identifier: 2.4.1.4.2.4
Parent bin: Cellular respiration > oxidative phosphorylation > NADH dehydrogenase complex > non-core modules > beta subcomplex
